O-Antigen nucleotide sugar biosynthesis - Mycolicibacterium smegmatis MC2 155
KEGG pathway msb00541
Organism: Mycolicibacterium smegmatis MC2 155 (Prokaryotes > Bacteria > Actinomycetota > Mycolicibacterium)
Derived from the reference map by orthology, which does not show that the pathway is active here.
Class: Metabolism > Glycan biosynthesis and metabolism

dTDP-L-Rha biosynthesis, Glc-1P => dTDP-L-Rha (module M00793, complete in this genome)
Step 1: D-Glucose 1-phosphate => dTDP-glucose. dTTP + D-Glucose 1-phosphate <=> Diphosphate + dTDP-glucose (R02328, EC 2.7.7.24). Catalysed by glucose-1-phosphate thymidylyltransferase: LJ00_01925, LJ00_29580.
Step 2: dTDP-glucose => dTDP-4-oxo-6-deoxy-D-glucose. dTDP-glucose <=> dTDP-4-oxo-6-deoxy-D-glucose + H2O (R06513, EC 4.2.1.46). Catalysed by dTDP-glucose 4,6-dehydratase: LJ00_07555.
Step 3: dTDP-4-oxo-6-deoxy-D-glucose <=> dTDP-4-dehydro-beta-L-rhamnose (R06514, EC 5.1.3.13). Catalysed by dTDP-4-dehydrorhamnose 3,5-epimerase: LJ00_07550, LJ00_29545.
Step 4: dTDP-4-dehydro-beta-L-rhamnose => dTDP-L-rhamnose. dTDP-L-rhamnose + NADP+ <=> dTDP-4-dehydro-beta-L-rhamnose + NADPH + H+ (R02777, EC 1.1.1.133). Catalysed by dTDP-4-dehydrorhamnose reductase: LJ00_09100.

Further reactions
* UDP-glucose => UDP-glucuronate. UDP-glucose + H2O + 2 NAD+ <=> UDP-glucuronate + 2 NADH + 2 H+ (R00286, EC 1.1.1.22). Catalysed by UDPglucose 6-dehydrogenase: LJ00_03375, LJ00_29575.
* Sedoheptulose 7-phosphate <=> D-glycero-beta-D-manno-Heptose 7-phosphate (R05645, EC 5.3.1.28). Catalysed by D-sedoheptulose 7-phosphate isomerase: LJ00_13460.
* D-Glucose 1-phosphate <=> CDP-glucose. CTP + D-Glucose 1-phosphate <=> Diphosphate + CDP-glucose (R00956, EC 2.7.7.33). Catalysed by glucose-1-phosphate cytidylyltransferase: LJ00_29560.
* UDP-N-acetyl-alpha-D-glucosamine => UDP-N-acetyl-2-amino-2-deoxy-D-glucuronate. UDP-N-acetyl-alpha-D-glucosamine + 2 NAD+ + H2O <=> UDP-N-acetyl-2-amino-2-deoxy-D-glucuronate + 2 NADH + 2 H+ (R00421, EC 1.1.1.136). Catalysed by UDP-N-acetyl-D-glucosamine dehydrogenase: LJ00_02355.
* Sedoheptulose 7-phosphate <=> D-glycero-alpha-D-manno-Heptose 7-phosphate (R09769, EC 5.3.1.28). Catalysed by D-sedoheptulose 7-phosphate isomerase: LJ00_13460.
* D-Mannose 1-phosphate <=> GDP-mannose. GTP + D-Mannose 1-phosphate <=> Diphosphate + GDP-mannose (R00885, EC 2.7.7.13). Catalysed by mannose-1-phosphate guanylyltransferase: LJ00_09110.
* D-Glucose 1-phosphate <=> UDP-glucose. UTP + D-Glucose 1-phosphate <=> Diphosphate + UDP-glucose (R00289, EC 2.7.7.9). Catalysed by UTP--glucose-1-phosphate uridylyltransferase: LJ00_27040.
* N-Acetyl-alpha-D-glucosamine 1-phosphate => UDP-N-acetyl-alpha-D-glucosamine. UTP + N-Acetyl-alpha-D-glucosamine 1-phosphate <=> Diphosphate + UDP-N-acetyl-alpha-D-glucosamine (R00416, EC 2.7.7.23). Catalysed by bifunctional UDP-N-acetylglucosamine pyrophosphorylase / glucosamine-1-phosphate N-acetyltransferase: glmU (LJ00_26815).

Modules complete in this genome
* dTDP-L-Rha biosynthesis, Glc-1P => dTDP-L-Rha (M00793)
